Riboflavin biosynthesis in Limosilactobacillus rudii

Class: Cofactor biosynthesis. Proteins placed by automatic annotation (unreviewed entries).

Sub-pathway: 2-hydroxy-3-oxobutyl phosphate from D-ribulose 5-phosphate
Step 1 of 1: 3,4-dihydroxy-2-butanone-4-phosphate synthase (EC 4.1.99.12). Genes: ribB (H5S09_09130, A0A7W3UM35)
  D-ribulose 5-phosphate = (2S)-2-hydroxy-3-oxobutyl phosphate + formate + H(+) [RHEA:18457]
